One subsystem of Merdicola_faecigallinarum_corn_gapFilled_adapted (ParkinsonLab/Chicken_microbiome), a genome-scale metabolic model of Candidatus Merdicola faecigallinarum: 33 reactions.

- ATP + CoA + Butyrate → PPi + H+ + AMP + Butyryl-CoA in the cytosol. Butanoate:CoA ligase (AMP-forming) (EC 6.2.1.3), no gene assigned.
- ATP + CoA + Palmitate → PPi + H+ + AMP + Palmitoyl-CoA in the cytosol. Palmitate:CoA ligase (AMP-forming) (EC 6.2.1.3), no gene assigned.
- ATP + CoA + fa1 → PPi + AMP + fa1coa in the cytosol. FACOAL140(ISO) (EC 6.2.1.3), no gene assigned.
- ATP + CoA + fa4 → PPi + AMP + fa4coa in the cytosol. FACOAL150(anteiso) (EC 6.2.1.3), no gene assigned.
- ATP + CoA + fa3 → PPi + AMP + fa3coa in the cytosol. FACOAL150(ISO) (EC 6.2.1.3), no gene assigned.
- ATP + CoA + fa6 → PPi + AMP + fa6coa in the cytosol. FACOAL160(ISO) (EC 6.2.1.3), no gene assigned.
- ATP + CoA + fa12 → PPi + AMP + fa12coa in the cytosol. FACOAL170(anteiso) (EC 6.2.1.3), no gene assigned.
- ATP + CoA + fa11 → PPi + AMP + fa11coa in the cytosol. FACOAL170(ISO) (EC 6.2.1.3), no gene assigned.
- ATP + CoA + Myristic acid → PPi + H+ + AMP + Myristoyl-CoA in the cytosol. acyl-coenzyme A ligase (EC 6.2.1.3), no gene assigned.
- ATP [cytosol] + CoA [cytosol] + H+ [extracellular space] + Decanoate [extracellular space] → PPi [cytosol] + 2 H+ [cytosol] + AMP [cytosol] + Decanoyl-CoA [cytosol]. fatty-acid-CoA ligase (decanoate transport via vectoral Co-A coupling) (EC 6.2.1.3), no gene assigned.
- ATP [cytosol] + CoA [cytosol] + H+ [extracellular space] + ddca [extracellular space] → PPi [cytosol] + 2 H+ [cytosol] + AMP [cytosol] + Lauroyl-CoA [cytosol]. fatty-acid-CoA ligase (dodecanoate transport via vectoral Co-A coupling) (EC 6.2.1.3), no gene assigned.
- ATP [cytosol] + CoA [cytosol] + H+ [extracellular space] + Myristic acid [extracellular space] → PPi [cytosol] + 2 H+ [cytosol] + AMP [cytosol] + Myristoyl-CoA [cytosol]. fatty-acid-CoA ligase (tetradecanoate transport via vectoral Co-A coupling) (EC 6.2.1.3), no gene assigned.
- ATP [cytosol] + CoA [cytosol] + H+ [extracellular space] + tetradecenoate [extracellular space] → PPi [cytosol] + H+ [cytosol] + AMP [cytosol] + Tetradecenoyl-CoA [cytosol]. fatty-acid-CoA ligase (tetradecenoate transport via vectoral Co-A coupling) (EC 6.2.1.3), no gene assigned.
- ATP [cytosol] + CoA [cytosol] + H+ [extracellular space] + Palmitate [extracellular space] → PPi [cytosol] + 2 H+ [cytosol] + AMP [cytosol] + Palmitoyl-CoA [cytosol]. fatty-acid-CoA ligase (hexadecanoate transport via vectoral Co-A coupling) (EC 6.2.1.3), no gene assigned.
- ATP [cytosol] + CoA [cytosol] + H+ [extracellular space] + hexadecenoate [extracellular space] → PPi [cytosol] + H+ [cytosol] + AMP [cytosol] + Hexadecenoyl-CoA [cytosol]. fatty-acid-CoA ligase (hexadecenoate transport via vectoral Co-A coupling) (EC 6.2.1.3), no gene assigned.
- ATP [cytosol] + CoA [cytosol] + H+ [extracellular space] + ocdca [extracellular space] → PPi [cytosol] + 2 H+ [cytosol] + AMP [cytosol] + strcoa [cytosol]. fatty-acid-CoA ligase (octadecanoate transport via vectoral Co-A coupling) (EC 6.2.1.3), no gene assigned.
- ATP [cytosol] + CoA [cytosol] + H+ [extracellular space] + octadecenoate [extracellular space] → PPi [cytosol] + H+ [cytosol] + AMP [cytosol] + Octadecenoyl-CoA [cytosol]. fatty-acid-CoA ligase (octadecenoate transport via vectoral Co-A coupling) (EC 6.2.1.3), no gene assigned.
- ATP [cytosol] + CoA [cytosol] + H+ [extracellular space] + Hexanoate [extracellular space] → PPi [cytosol] + 2 H+ [cytosol] + AMP [cytosol] + Hexanoyl-CoA [cytosol]. fatty-acid-CoA ligase (hexanoate transport via vectoral Co-A coupling) (EC 6.2.1.3), no gene assigned.
- ATP [cytosol] + CoA [cytosol] + H+ [extracellular space] + octanoate [extracellular space] → PPi [cytosol] + 2 H+ [cytosol] + AMP [cytosol] + Octanoyl-CoA [cytosol]. fatty-acid-CoA ligase (octanoate transport via vectoral Co-A coupling) (EC 6.2.1.3), no gene assigned.
- ATP + CoA + octanoate → PPi + H+ + AMP + Octanoyl-CoA in the cytosol. octanoyl-CoA ligase (EC 6.2.1.3), no gene assigned.
- ATP + CoA + octadecynoate → PPi + AMP + Octadecynoyl-CoA in the cytosol. fatty-acid--CoA ligase (octadecynoate) (EC 6.2.1.3), no gene assigned.
- ATP + CoA + ocdca → PPi + H+ + AMP + strcoa in the cytosol. acyl-coenzyme A ligase (EC 6.2.1.3), no gene assigned.
- ATP + CoA + ddca → PPi + H+ + AMP + Lauroyl-CoA in the cytosol. acyl-coenzyme A ligase (EC 6.2.1.3), no gene assigned.
- ATP + CoA + Decanoate → PPi + H+ + AMP + Decanoyl-CoA in the cytosol. fatty-acid--CoA ligase (decanoate), peroxisomal (EC 6.2.1.3), no gene assigned.
- ATP + CoA + Fatty acid (Iso-C16:1) ⇌ PPi + H+ + AMP + Iso-C16:1 CoA in the cytosol. fatty-acid--CoA ligase (Iso-C16:1) (EC 6.2.1.3), no gene assigned.
- ATP + CoA + Fatty acid (Anteiso-C17:1) ⇌ PPi + H+ + AMP + Anteiso-C17:1 CoA in the cytosol. fatty-acid--CoA ligase (anteiso-C17:1) (EC 6.2.1.3), no gene assigned.
- ATP + CoA + Fatty acid (Iso-C17:1) ⇌ PPi + H+ + AMP + Iso-C17:1 CoA in the cytosol. fatty-acid--CoA ligase (Iso-C17:1) (EC 6.2.1.3), no gene assigned.
- ATP + CoA + fa1 → PPi + AMP + Iso-C14:0 CoA in the cytosol. fatty-acid--CoA ligase (Iso-C14:0) (EC 6.2.1.3), no gene assigned.
- ATP + CoA + fa4 → PPi + AMP + Anteiso-C15:0 CoA in the cytosol. fatty-acid--CoA ligase (anteiso-C15:0) (EC 6.2.1.3), no gene assigned.
- ATP + CoA + fa3 → PPi + AMP + Iso-C15:0 CoA in the cytosol. fatty-acid--CoA ligase (Iso-C15:0) (EC 6.2.1.3), no gene assigned.
- ATP + CoA + fa6 → PPi + AMP + Iso-C16:0 CoA in the cytosol. fatty-acid--CoA ligase (Iso-C16:0) (EC 6.2.1.3), no gene assigned.
- ATP + CoA + fa11 → PPi + AMP + Iso-C17:0 CoA in the cytosol. fatty-acid--CoA ligase (Iso-C17:0) (EC 6.2.1.3), no gene assigned.
- ATP + CoA + Oleate → PPi + H+ + AMP + cis-octadec-9-enoyl-coa in the cytosol. acyl coa transferase (c18:1(c9)) (EC 6.2.1.3), no gene assigned.

Subsystem: fatty acid salvage